Fructose and mannose metabolism in Thermoanaerobacter sp. (strain X514)
Subsystem of Path2Models BMID000000141917, a genome-scale metabolic model of Thermoanaerobacter sp. (strain X514). It holds 22 reactions and 36 genes.
The model assigns no subsystems; reactions are grouped by the KEGG pathway of their KEGG reaction, so a group may be only a fragment of its pathway. Arrows are two-way because the pipeline did not curate directions.

1. D-fructose-1,6-bisphosphate D-glyceraldehyde-3-phosphate-lyase (glycerone-phosphate-forming), EC 4.1.2.13
   D-fructofuranose 1,6-bisphosphate(4-) ⇌ D-glyceraldehyde 3-phosphate + glycerone phosphate  (intracellular)
   Genes: Teth514_0088 or Teth514_1918 or MetaCyc_GHCK_96_MONOMER or MetaCyc_GHCK_1964_MONOMER

2. D-glyceraldehyde-3-phosphate aldose-ketose-isomerase, EC 5.3.1.1
   glycerone phosphate ⇌ D-glyceraldehyde 3-phosphate  (intracellular)
   Genes: Teth514_1308 or MetaCyc_GHCK_1342_MONOMER

3. D-Fructose 1-phosphate D-glyceraldehyde-3-phosphate-lyase, EC 4.1.2.13
   D-glyceraldehyde + glycerone phosphate ⇌ D-fructofuranose 1-phosphate(2-)  (intracellular)
   Genes: Teth514_0088 or Teth514_1918 or MetaCyc_GHCK_96_MONOMER or MetaCyc_GHCK_1964_MONOMER

4. Protein-N(pai)-phosphohistidine:sugar N(pai)-phosphotransferase, EC 2.7.1.69
   2 H(+) + Protein histidine + D-fructofuranose 1-phosphate(2-) ⇌ beta-D-fructofuranose + Protein N(pi)-phospho-L-histidine  (intracellular)
   Genes: Teth514_0578 or Teth514_0824

5. Protein-N(pai)-phosphohistidine:sugar N(pai)-phosphotransferase, EC 2.7.1.69
   2 H(+) + Protein histidine + D-sorbitol-6-phosphate ⇌ D-mannitol + Protein N(pi)-phospho-L-histidine  (intracellular)
   Genes: Teth514_0268 or Teth514_0270

6. Protein-N(pai)-phosphohistidine:sugar N(pai)-phosphotransferase, EC 2.7.1.69
   2 H(+) + D-mannopyranose 6-phosphate(2-) + Protein histidine ⇌ D-mannopyranose + Protein N(pi)-phospho-L-histidine  (intracellular)
   Genes: Teth514_0132 or Teth514_0133 or Teth514_0134 or Teth514_0135

7. ATP:D-mannose 6-phosphotransferase, EC 2.7.1.1, 2.7.1.7
   H(+) + D-mannopyranose 6-phosphate(2-) + ADP ⇌ D-mannopyranose + ATP  (intracellular)
   Genes: Teth514_0132 or Teth514_0133 or Teth514_0134 or Teth514_0135

8. alpha-D-Glucose aldose-ketose-isomerase, EC 5.3.1.5
   alpha-D-glucose ⇌ beta-D-fructofuranose  (intracellular)
   Genes: Teth514_0153

9. ATP:D-fructose 6-phosphotransferase, EC 2.7.1.1, 2.7.1.4
   H(+) + ADP + beta-D-fructofuranose 6-phosphate(2-) ⇌ beta-D-fructofuranose + ATP  (intracellular)
   Genes: Teth514_1119 or MetaCyc_GHCK_1153_MONOMER

10. ATP:D-fructose 1-phosphotransferase, EC 2.7.1.3
   H(+) + ADP + D-fructofuranose 1-phosphate(2-) ⇌ beta-D-fructofuranose + ATP  (intracellular)
   Genes: Teth514_0578 or Teth514_0824

11. ATP:D-fructose-1-phosphate 6-phosphotransferase, EC 2.7.1.56
   H(+) + D-fructofuranose 1,6-bisphosphate(4-) + ADP ⇌ ATP + D-fructofuranose 1-phosphate(2-)  (intracellular)
   Genes: Teth514_0576 or MetaCyc_GHCK_595_MONOMER

12. L-Fuculose-1-phosphate lactaldehyde-lyase, EC 4.1.2.17
   (S)-lactaldehyde + glycerone phosphate ⇌ L-fuculose 1-phosphate(2-)  (intracellular)
   Genes: Teth514_1884 or MetaCyc_GHCK_1930_MONOMER

13. ATP:D-fructose-6-phosphate 1-phosphotransferase, EC 2.7.1.11
   H(+) + D-fructofuranose 1,6-bisphosphate(4-) + ADP ⇌ ATP + beta-D-fructofuranose 6-phosphate(2-)  (intracellular)
   Genes: Teth514_0971 or Teth514_1194 or MetaCyc_GHCK_1005_MONOMER or MetaCyc_GHCK_1228_MONOMER

14. D-Mannitol-1-phosphate:NAD+ 5-oxidoreductase, EC 1.1.1.140, 1.1.1.17
   H(+) + NADH(2-) + beta-D-fructofuranose 6-phosphate(2-) ⇌ NAD(+) + D-sorbitol-6-phosphate  (intracellular)
   Genes: Teth514_0271

15. D-mannose-6-phosphate aldose-ketose-isomerase, EC 5.3.1.8
   beta-D-fructofuranose 6-phosphate(2-) ⇌ D-mannopyranose 6-phosphate(2-)  (intracellular)
   Genes: Teth514_1319 or MetaCyc_GHCK_1356_MONOMER

16. D-mannose 6-phosphate 1,6-phosphomutase, EC 5.4.2.8
   alpha-D-mannose 1-phosphate(2-) ⇌ D-mannopyranose 6-phosphate(2-)  (intracellular)
   Genes: Teth514_1013 or Teth514_2238 or MetaCyc_GHCK_2295_MONOMER

17. D-Fructose-1,6-bisphosphate 1-phosphohydrolase, EC 3.1.3.11
   H2O + D-fructofuranose 1,6-bisphosphate(4-) ⇌ beta-D-fructofuranose 6-phosphate(2-) + phosphate  (intracellular)
   Genes: Teth514_0971 or Teth514_1194 or MetaCyc_GHCK_1336_MONOMER

18. diphosphate:D-fructose-6-phosphate 1-phosphotransferase, EC 2.7.1.90
   H(+) + D-fructofuranose 1,6-bisphosphate(4-) + phosphate ⇌ diphosphate(3-) + beta-D-fructofuranose 6-phosphate(2-)  (intracellular)
   Genes: Teth514_0971 or Teth514_1194 or MetaCyc_GHCK_1005_MONOMER

19. GTP:alpha-D-mannose-1-phosphate guanylyltransferase, EC 2.7.7.13
   H(+) + GTP + alpha-D-mannose 1-phosphate(2-) ⇌ diphosphate(3-) + GDP-alpha-D-mannose  (intracellular)
   Genes: Teth514_1013 or Teth514_1787 or Teth514_2275 or MetaCyc_GHCK_2332_MONOMER

20. GDP:D-mannose-1-phosphate guanylyltransferase, EC 2.7.7.22
   H(+) + GDP-alpha-D-mannose + phosphate ⇌ H(+) + GDP(2-) + alpha-D-mannose 1-phosphate(2-)  (intracellular)
   Genes: Teth514_1013 or Teth514_1787 or Teth514_2275 or MetaCyc_GHCK_2332_MONOMER

21. R03234, EC 1.1.1.-
   H(+) + NADPH + L-sorbose 1-phosphate ⇌ D-glucitol 6-phosphate + NADP(+)  (intracellular)
   Genes: Teth514_0241

22. R02438
   L-rhamnofuranose ⇌ L-rhamnopyranose  (intracellular)

Genes: Teth514_0088, Teth514_1918, MetaCyc_GHCK_96_MONOMER, MetaCyc_GHCK_1964_MONOMER, Teth514_1308, MetaCyc_GHCK_1342_MONOMER, Teth514_0971, Teth514_1194, MetaCyc_GHCK_1005_MONOMER, MetaCyc_GHCK_1228_MONOMER, Teth514_0578, Teth514_0824, Teth514_0153, Teth514_0268, Teth514_0270, Teth514_0132, Teth514_0133, Teth514_0134, Teth514_0135, Teth514_1119, MetaCyc_GHCK_1153_MONOMER, Teth514_0271, Teth514_1319, MetaCyc_GHCK_1356_MONOMER, Teth514_1013, Teth514_2238, MetaCyc_GHCK_2295_MONOMER, Teth514_1787, Teth514_2275, MetaCyc_GHCK_2332_MONOMER, Teth514_0576, MetaCyc_GHCK_595_MONOMER, Teth514_1884, MetaCyc_GHCK_1930_MONOMER, Teth514_0241, MetaCyc_GHCK_1336_MONOMER